One subsystem of Gut microbiome atlas model msp_1830, a genome-scale metabolic model of unclassified Muribaculaceae (metagenomic species pangenome msp_1830): 5 reactions.
The model file names no subsystems; reactions are grouped by the subsystem or pathway that their identifiers have in BiGG, VMH, KEGG or MetaCyc, so a group may be only a fragment of its pathway.

reaction | equation | compartment | EC | gene rule | PMID
(S)-malate:NAD+ oxidoreductase | NAD + L-Malate <=> NADH + Oxaloacetate + H+ | cytosol | 1.1.1.37 | - | -
Pyruvate:carbon-dioxide ligase (ADP-forming) | ATP + Pyruvate + H2CO3 <=> ADP + Phosphate + Oxaloacetate + H+ | cytosol | 6.4.1.1 | - | -
(S)-Malate hydro-lyase | L-Malate <=> H2O + Fumarate | cytosol | 4.2.1.2 | - | -
Succinate:ubiquinone oxidoreductase | Succinate + Q <=> Fumarate + QH2 | cytosol | 1.3.5.1 | - | -
2-oxoglutarate:ferredoxin oxidoreductase (decarboxylating) | CoA + 2-Oxoglutarate + 2 Oxidizedferredoxin => CO2 + 2 H+ + Succinyl-CoA + 2 Reducedferredoxin | cytosol | 1.2.7.3 | - | -

Subsystem: Citrate cycle (TCA cycle)